Pathway: Biosynthesis of various alkaloids - Kutzneria albida
KEGG pathway kal00996
Organism: Kutzneria albida (Prokaryotes > Bacteria > Actinomycetota > Kutzneria)
Projected from a reference pathway through KEGG orthologs, so not all of it need apply to this organism.
Class: Metabolism > Biosynthesis of other secondary metabolites

## Reactions
Feruloyl-CoA => 4-Hydroxy-3-methoxyphenyl-beta-hydroxypropanoyl-CoA. Feruloyl-CoA + H2O <=> 4-Hydroxy-3-methoxyphenyl-beta-hydroxypropanoyl-CoA (R05772, EC 4.1.2.61). Catalysed by feruloyl-CoA hydratase/lyase: KALB_2035.
4-Hydroxy-3-methoxyphenyl-beta-hydroxypropanoyl-CoA <=> 4-Hydroxy-3-methoxy-benzaldehyde + Acetyl-CoA (R05773, EC 4.1.2.61). Catalysed by feruloyl-CoA hydratase/lyase: KALB_2035.
